NAD(+) biosynthesis in Maribacter vaceletii

Class: Cofactor biosynthesis. Proteins placed by automatic annotation (unreviewed entries).

Sub-pathway: quinolinate from L-kynurenine
Step 1 of 3: kynurenine 3-monooxygenase (EC 1.14.13.9). Genes: kmo (CLV91_3201, A0A495DV44)
  L-kynurenine + NADPH + O2 + H(+) = 3-hydroxy-L-kynurenine + NADP(+) + H2O [RHEA:20545]
Step 2 of 3: kynureninase (EC 3.7.1.3). Genes: kynU (CLV91_3191, A0A495DTI1)
  3-hydroxy-L-kynurenine + H2O = 3-hydroxyanthranilate + L-alanine + H(+) [RHEA:25143]
  L-kynurenine + H2O = anthranilate + L-alanine + H(+) [RHEA:16813]
Step 3 of 3: 3-hydroxyanthranilate 3,4-dioxygenase (EC 1.13.11.6). Genes: nbaC (CLV91_1056, A0A495EDL2)
  3-hydroxyanthranilate + O2 = (2Z,4Z)-2-amino-3-carboxymuconate 6-semialdehyde [RHEA:17953]

Sub-pathway: nicotinate D-ribonucleotide from quinolinate
Step 1 of 1: nicotinate-nucleotide diphosphorylase (carboxylating) (EC 2.4.2.19). Genes: CLV91_2154 (A0A495E952)
  nicotinate beta-D-ribonucleotide + CO2 + diphosphate = quinolinate + 5-phospho-alpha-D-ribose 1-diphosphate + 2 H(+) [RHEA:12733]

Sub-pathway: deamido-NAD(+) from nicotinate D-ribonucleotide
Step 1 of 1: nicotinate-nucleotide adenylyltransferase (EC 2.7.7.18). Genes: nadD (CLV91_0689, A0A495ED79)
  nicotinate beta-D-ribonucleotide + ATP + H(+) = deamido-NAD(+) + diphosphate [RHEA:22860]

Sub-pathway: NAD(+) from deamido-NAD(+) (ammonia route)
Step 1 of 1: NAD(+) synthase (EC 6.3.1.5). Genes: CLV91_2975 (A0A495DT14)
  deamido-NAD(+) + NH4(+) + ATP = AMP + diphosphate + NAD(+) + H(+) [RHEA:21188]
